MapMan bin: Lipid metabolism > fatty acid biosynthesis > citrate shuttle > ATP-dependent citrate lyase heterodimer
Species: Gossypium hirsutum
Database: MapMan bin assignment (PLAZA 5.0)
Identifier: 5.1.1.2
Parent bin: Lipid metabolism > fatty acid biosynthesis > citrate shuttle
Child terms with annotated genes: Lipid metabolism > fatty acid biosynthesis > citrate shuttle > ATP-dependent citrate lyase heterodimer > alpha chain (6); Lipid metabolism > fatty acid biosynthesis > citrate shuttle > ATP-dependent citrate lyase heterodimer > beta chain (6)

Lipid metabolism > fatty acid biosynthesis > citrate shuttle > ATP-dependent citrate lyase heterodimer > alpha chain (6):
Gohir.A04G136100 Gohir.A11G275100 Gohir.A12G143900 Gohir.D04G179200 Gohir.D11G285500 Gohir.D12G148600

Lipid metabolism > fatty acid biosynthesis > citrate shuttle > ATP-dependent citrate lyase heterodimer > beta chain (6):
- Gohir.A01G034500
- Gohir.D01G023541
- Gohir.A10G172400
- Gohir.D10G178801
- Gohir.D10G178901
- Gohir.D09G227800
